Organism: Exophiala xenobiotica. Proteins placed by automatic annotation (unreviewed entries).

Sub-pathway: acetoacetate from (S)-3-hydroxy-3-methylglutaryl-CoA
Step 1 of 1: hydroxymethylglutaryl-CoA lyase (EC 4.1.3.4). Genes: PV05_11071 (A0A0D2BB33), PV05_02625 (A0A0D2ETL2)
  (3S)-3-hydroxy-3-methylglutaryl-CoA = acetoacetate + acetyl-CoA [RHEA:24404]

Pathway: (S)-3-hydroxy-3-methylglutaryl-CoA degradation (metabolic intermediate metabolism) in Exophiala xenobiotica.
